L-ornithine biosynthesis II

Organism: Zea mays HP301
Source: MaizeGDB_E2P2_HP301 E2P2 pathway table (computationally predicted pathway/genome database)

Reactions in order:
1. NAD(P)H + 2-oxoglutarate + ammonium + H+ <=> NAD(P)+ + H2O + L-glutamate (EC 1.4.1.3; GLUTAMATE-DEHYDROGENASE-NADP+-RXN)
   enzyme: glutamate dehydrogenase [NAD(P)(+)], encoded by Zm00027ab061110, Zm00027ab434220
2. L-glutamate + ATP => γ-L-glutamyl 5-phosphate + ADP (EC 2.7.2.11; GLUTKIN-RXN)
   enzyme: glutamate 5-kinase, encoded by Zm00027ab186630, Zm00027ab294690, Zm00027ab352190, Zm00027ab372470
3. γ-L-glutamyl 5-phosphate + NADPH + H+ => L-glutamate 5-semialdehyde + phosphate + NADP+ (EC 1.2.1.41; GLUTSEMIALDEHYDROG-RXN)
   enzyme: glutamate-5-semialdehyde dehydrogenase, encoded by Zm00027ab186630, Zm00027ab294690, Zm00027ab352190, Zm00027ab372470
4. L-glutamate + L-glutamate 5-semialdehyde => L-ornithine + 2-oxoglutarate (EC 2.6.1.13; ORNITHINE-GLU-AMINOTRANSFERASE-RXN)
   enzyme: ornithine aminotransferase, encoded by Zm00027ab050790

Genes (7): Zm00027ab061110, Zm00027ab434220, Zm00027ab186630, Zm00027ab294690, Zm00027ab352190, Zm00027ab372470, Zm00027ab050790

Identifier: ARGININE-SYN4-PWY
Pathway class: L-Ornithine Biosynthesis
Evidence in the reference record: computational

Summary (from the reference record of this pathway):
General Background L-ornithine is an amino acid, but it is not a component of proteins nor is it coded for by DNA. In mammals, it plays a role in the urea cycle for the disposal of ammonia where it is synthesized from L-arginine by arginase 1. It is also a precursor of L-arginine synthesis in the urea cycle and nitric oxide biosynthesis II (mammals). The initial steps of ornithine biosynthesis in lower organisms proceeds either via N acetylated intermediates or the use of a dedicated carrier protein to protect the intermediates. This is presumed to prevent the spontaneous cyclization of glutamate derivatives, which leads to proline biosynthesis [PMID 12633501]. Indeed in mammals, L-glutamate-5-semialdehyde can spontaneously cyclize to (S)-1-pyrroline-5-carboxylate, an intermediate in L-proline biosynthesis I. In lower organisms that lack the nitric oxide biosynthesis II (mammals) and urea cycle, ornithine participates in the de novo biosynthesis of L-arginine. About this Pathway This pathway describes the de novo biosynthesis of L-ornithine from 2-oxoglutarate which occurs in the mitochondria. L-glutamate is formed from 2-oxoglutarate within the mitochondrial matrix by the mitochondrial glutamate dehydrogenases [PMID 8207021]. L-glutamate is then converted to L-glutamate-5-semialdehyde by mitochondrial δ-1-pyrroline-5-carboxylate synthase [PMID 8761662]. The conversion of L-glutamate-5-semialdehyde to L-ornithine occurs within the mitochondrial lumen by ornithine aminotransferase [PMID 2507357]. At this point, L-ornithine can enter either nitric oxide biosynthesis II (mammals) or urea cycle to synthesize L-arginine.
